# Cell division > meiotic recombination > meiotic crossover > class I interference-sensitive crossover pathway > MutL-gamma endonuclease heterodimer > component MLH1

Organism: Chenopodium quinoa
Source: MapMan bin assignment (MapMan store resource 546)

Genes assigned to this bin (2):
- aur62004596-ra
- aur62023548-ra

Identifier: 13.3.5.1.2.1
Parent bin: Cell division > meiotic recombination > meiotic crossover > class I interference-sensitive crossover pathway > MutL-gamma endonuclease heterodimer
